Organism: Aliiroseovarius crassostreae. Proteins placed by automatic annotation (unreviewed entries).

Sub-pathway: sn-glycerol 3-phosphate from glycerol
Step 1 of 1: glycerol kinase (EC 2.7.1.30). Genes: glpK (AKJ29_04080, A0A0P7HYZ2)
  glycerol + ATP = sn-glycerol 3-phosphate + ADP + H(+) [RHEA:21644]

Pathway: glycerol degradation via glycerol kinase pathway (polyol metabolism) in Aliiroseovarius crassostreae.
